A KEGG organism pathway
Organism: Acromyrmex echinatior (Panamanian leafcutter ant) (Eukaryotes > Animals > Insects > Hymenoptera)
Genes are placed on KEGG's reference pathway by orthology. The organism may not use every step.

Reactions:
1D-myo-Inositol 3-phosphate => myo-Inositol. 1D-myo-Inositol 3-phosphate + H2O <=> myo-Inositol + Orthophosphate (R01187, EC 3.1.3.25). Catalysed by myo-inositol-1(or 4)-monophosphatase: 105146235, 105146236, 105153791.
myo-Inositol + CDP-diacylglycerol => 1-Phosphatidyl-D-myo-inositol. CDP-diacylglycerol + myo-Inositol <=> CMP + 1-Phosphatidyl-D-myo-inositol (R01802, EC 2.7.8.11). Catalysed by CDP-diacylglycerol--inositol 3-phosphatidyltransferase: Pis (105147787).
1-Phosphatidyl-D-myo-inositol => 1,2-Diacyl-sn-glycerol + Inositol 1-phosphate. 1-Phosphatidyl-D-myo-inositol + H2O <=> Inositol 1-phosphate + 1,2-Diacyl-sn-glycerol (R03332, EC 3.1.4.11). Catalysed by phosphatidylinositol phospholipase C, gamma-1: sl (105144421); phosphatidylinositol phospholipase C, beta: 105143133, Plc21C (105153367), 105153332; phosphatidylinositol phospholipase C, epsilon: 105151783.
Inositol 1-phosphate => myo-Inositol. Inositol 1-phosphate + H2O <=> myo-Inositol + Orthophosphate (R01185, EC 3.1.3.25). Catalysed by myo-inositol-1(or 4)-monophosphatase: 105146235, 105146236, 105153791.
1,2-Diacyl-sn-glycerol => Phosphatidate. ATP + 1,2-Diacyl-sn-glycerol <=> ADP + Phosphatidate (R02240, EC 2.7.1.107). Catalysed by diacylglycerol kinase (ATP): 105144309, 105149910, Dgk (105148649), Dgkepsilon (105150323), rdgA (105151730).
Phosphatidate => CDP-diacylglycerol. CTP + Phosphatidate <=> Diphosphate + CDP-diacylglycerol (R01799, EC 2.7.7.41). Catalysed by phosphatidate cytidylyltransferase: Cds (105153893).
1-Phosphatidyl-D-myo-inositol => 1-Phosphatidyl-1D-myo-inositol 4-phosphate. ATP + 1-Phosphatidyl-D-myo-inositol <=> ADP + 1-Phosphatidyl-1D-myo-inositol 4-phosphate (R03361, EC 2.7.1.67). Catalysed by phosphatidylinositol 4-kinase A: Pi4KIIIalpha (105146585); phosphatidylinositol 4-kinase type 2: Pi4KIIalpha (105148186); phosphatidylinositol 4-kinase B: fwd (105146401).
1-Phosphatidyl-1D-myo-inositol 4-phosphate => 1-Phosphatidyl-D-myo-inositol 4,5-bisphosphate. ATP + 1-Phosphatidyl-1D-myo-inositol 4-phosphate <=> ADP + 1-Phosphatidyl-D-myo-inositol 4,5-bisphosphate (R03469, EC 2.7.1.68). Catalysed by 1-phosphatidylinositol-4-phosphate 5-kinase: PIP5K59B (105147238).
1-Phosphatidyl-D-myo-inositol 4,5-bisphosphate => D-myo-Inositol 1,4,5-trisphosphate + 1,2-Diacyl-sn-glycerol. 1-Phosphatidyl-D-myo-inositol 4,5-bisphosphate + H2O <=> D-myo-Inositol 1,4,5-trisphosphate + 1,2-Diacyl-sn-glycerol (R03435, EC 3.1.4.11). Catalysed by phosphatidylinositol phospholipase C, gamma-1: sl; phosphatidylinositol phospholipase C, beta: 105143133, Plc21C, 105153332; phosphatidylinositol phospholipase C, epsilon: 105151783.
D-myo-Inositol 1,4,5-trisphosphate => 1D-myo-Inositol 1,4-bisphosphate. D-myo-Inositol 1,4,5-trisphosphate + H2O <=> 1D-myo-Inositol 1,4-bisphosphate + Orthophosphate (R03394, EC 3.1.3.56). Catalysed by inositol polyphosphate 5-phosphatase INPP5A: 105152642.
1D-myo-Inositol 1,4-bisphosphate => myo-Inositol 4-phosphate. 1D-myo-Inositol 1,3,4-trisphosphate + H2O <=> D-myo-Inositol 3,4-bisphosphate + Orthophosphate (R03427, EC 3.1.3.57). Catalysed by inositol polyphosphate 1-phosphatase: Ipp (105151247).
myo-Inositol 4-phosphate => myo-Inositol. myo-Inositol 4-phosphate + H2O <=> myo-Inositol + Orthophosphate (R01186, EC 3.1.3.25). Catalysed by myo-inositol-1(or 4)-monophosphatase: 105146235, 105146236, 105153791.
D-myo-Inositol 1,4,5-trisphosphate => 1D-myo-Inositol 1,3,4,5-tetrakisphosphate. ATP + D-myo-Inositol 1,4,5-trisphosphate <=> ADP + 1D-myo-Inositol 1,3,4,5-tetrakisphosphate (R03433, EC 2.7.1.127). Catalysed by 1D-myo-inositol-triphosphate 3-kinase: IP3K1 (105144276).
1D-myo-Inositol 1,3,4,5-tetrakisphosphate => 1D-myo-Inositol 1,3,4-trisphosphate. 1D-myo-Inositol 1,3,4,5-tetrakisphosphate + H2O <=> 1D-myo-Inositol 1,3,4-trisphosphate + Orthophosphate (R03430, EC 3.1.3.56). Catalysed by inositol polyphosphate 5-phosphatase INPP5A: 105152642.
1D-myo-Inositol 1,3,4-trisphosphate => D-myo-Inositol 3,4-bisphosphate. 1D-myo-Inositol 1,4-bisphosphate + H2O <=> myo-Inositol 4-phosphate + Orthophosphate (R03393, EC 3.1.3.57). Catalysed by inositol polyphosphate 1-phosphatase: Ipp.
1D-myo-Inositol 1,3,4-trisphosphate => 1D-myo-Inositol 1,3,4,6-tetrakisphosphate. ATP + 1D-myo-Inositol 1,3,4-trisphosphate <=> ADP + 1D-myo-Inositol 1,3,4,6-tetrakisphosphate (R03429, EC 2.7.1.159). Catalysed by inositol-1,3,4-trisphosphate 5/6-kinase / inositol-tetrakisphosphate 1-kinase: 105150186.
1D-myo-Inositol 1,3,4,6-tetrakisphosphate => 1D-myo-Inositol 1,3,4,5,6-pentakisphosphate. ATP + 1D-myo-Inositol 1,3,4,6-tetrakisphosphate <=> ADP + 1D-myo-Inositol 1,3,4,5,6-pentakisphosphate (R03478, EC 2.7.1.140). Catalysed by inositol-polyphosphate multikinase: 105153183.
1D-myo-Inositol 1,3,4,5,6-pentakisphosphate => Phytic acid. Phytic acid + ADP <=> 1D-myo-Inositol 1,3,4,5,6-pentakisphosphate + ATP (R05202, EC 2.7.1.158). Catalysed by inositol-pentakisphosphate 2-kinase: Ipk1 (105147568).
Phytic acid => 1-Diphosinositol pentakisphosphate. ATP + Phytic acid <=> ADP + 1-Diphosinositol pentakisphosphate (R05799, EC 2.7.4.24). Catalysed by inositol-hexakisphosphate/diphosphoinositol-pentakisphosphate 1-kinase: l(1)G0196 (105143273).
5-PP-InsP5 => 1D-myo-Inositol 1,5-bis(diphosphate) 2,3,4,6-tetrakisphosphate. ATP + 5-PP-InsP5 <=> ADP + 1D-myo-Inositol 1,5-bis(diphosphate) 2,3,4,6-tetrakisphosphate (R08964, EC 2.7.4.24). Catalysed by inositol-hexakisphosphate/diphosphoinositol-pentakisphosphate 1-kinase: l(1)G0196.
1D-myo-Inositol 1,3,4,5-tetrakisphosphate => 1D-myo-Inositol 1,3,4,5,6-pentakisphosphate. ATP + 1D-myo-Inositol 1,3,4,5-tetrakisphosphate <=> ADP + 1D-myo-Inositol 1,3,4,5,6-pentakisphosphate (R10953, EC 2.7.1.151). Catalysed by inositol-polyphosphate multikinase: 105153183.
D-myo-Inositol 1,4,5-trisphosphate => 1D-myo-Inositol 1,4,5,6-tetrakisphosphate. ATP + D-myo-Inositol 1,4,5-trisphosphate <=> ADP + 1D-myo-Inositol 1,4,5,6-tetrakisphosphate (R05800, EC 2.7.1.151). Catalysed by inositol-polyphosphate multikinase: 105153183.
1D-myo-Inositol 1,4,5,6-tetrakisphosphate => 1D-myo-Inositol 1,3,4,5,6-pentakisphosphate. ATP + 1D-myo-Inositol 1,4,5,6-tetrakisphosphate <=> ADP + 1D-myo-Inositol 1,3,4,5,6-pentakisphosphate (R05801, EC 2.7.1.151). Catalysed by inositol-polyphosphate multikinase: 105153183.
1-Phosphatidyl-D-myo-inositol 4,5-bisphosphate => 1-Phosphatidyl-1D-myo-inositol 4-phosphate. 1-Phosphatidyl-D-myo-inositol 4,5-bisphosphate + H2O <=> 1-Phosphatidyl-1D-myo-inositol 4-phosphate + Orthophosphate (R04404, EC 3.1.3.36). Catalysed by inositol polyphosphate 5-phosphatase INPP5B/F: Ocrl (105147360); inositol polyphosphate 5-phosphatase INPP5E: INPP5E (105148446); synaptojanin: Synj (105148006).
1-Phosphatidyl-1D-myo-inositol 4-phosphate => 1-Phosphatidyl-1D-myo-inositol 3,4-bisphosphate. ATP + 1-Phosphatidyl-1D-myo-inositol 4-phosphate <=> ADP + 1-Phosphatidyl-1D-myo-inositol 3,4-bisphosphate (R05795, EC 2.7.1.154). Catalysed by phosphatidylinositol-4-phosphate 3-kinase: Pi3K68D (105147824); phosphoinositide-3-kinase regulatory subunit alpha/beta/delta: Pi3K21B (105151922).
1-Phosphatidyl-1D-myo-inositol 3-phosphate => 1-Phosphatidyl-D-myo-inositol. 1-Phosphatidyl-1D-myo-inositol 3-phosphate + H2O <=> 1-Phosphatidyl-D-myo-inositol + Orthophosphate (R03363, EC 3.1.3.67). Catalysed by phosphatidylinositol-3,4,5-trisphosphate 3-phosphatase and dual-specificity protein phosphatase PTEN: Pten (105148783).
1-Phosphatidyl-D-myo-inositol => 1-Phosphatidyl-1D-myo-inositol 3-phosphate. ATP + 1-Phosphatidyl-D-myo-inositol <=> ADP + 1-Phosphatidyl-1D-myo-inositol 3-phosphate (R03362, EC 2.7.1.137, 2.7.1.154). Catalysed by phosphatidylinositol 3-kinase: Pi3K59F (105150362); phosphatidylinositol-4-phosphate 3-kinase: Pi3K68D; phosphoinositide-3-kinase regulatory subunit alpha/beta/delta: Pi3K21B.
1-Phosphatidyl-1D-myo-inositol 3-phosphate => 1-Phosphatidyl-1D-myo-inositol 3,5-bisphosphate. ATP + 1-Phosphatidyl-1D-myo-inositol 3-phosphate <=> ADP + 1-Phosphatidyl-1D-myo-inositol 3,5-bisphosphate (R05802, EC 2.7.1.150). Catalysed by 1-phosphatidylinositol-3-phosphate 5-kinase: fab1 (105152151).
1-Phosphatidyl-1D-myo-inositol 3,5-bisphosphate => 1-Phosphatidyl-1D-myo-inositol 5-phosphate. 1-Phosphatidyl-1D-myo-inositol 3,5-bisphosphate + H2O <=> 1-Phosphatidyl-1D-myo-inositol 5-phosphate + Orthophosphate (R10928, EC 3.1.3.95). Catalysed by myotubularin-related protein 1/2: mtm (105146176); myotubularin-related protein 3/4: 105154153; myotubularin-related protein 6/7/8: Mtmr6 (105150652); myotubularin-related protein 14: EDTP (105152363).
1-Phosphatidyl-1D-myo-inositol 5-phosphate => 1-Phosphatidyl-D-myo-inositol 4,5-bisphosphate. ATP + 1-Phosphatidyl-1D-myo-inositol 5-phosphate <=> ADP + 1-Phosphatidyl-D-myo-inositol 4,5-bisphosphate (R05803, EC 2.7.1.149). Catalysed by 1-phosphatidylinositol-5-phosphate 4-kinase: PIP4K (105144357).
1-Phosphatidyl-D-myo-inositol 4,5-bisphosphate => Phosphatidylinositol-3,4,5-trisphosphate. ATP + 1-Phosphatidyl-D-myo-inositol 4,5-bisphosphate <=> ADP + Phosphatidylinositol-3,4,5-trisphosphate (R04545, EC 2.7.1.153). Catalysed by phosphatidylinositol-4,5-bisphosphate 3-kinase catalytic subunit alpha/beta/delta: Pi3K92E (105149725); phosphoinositide-3-kinase regulatory subunit alpha/beta/delta: Pi3K21B.
Phosphatidylinositol-3,4,5-trisphosphate => 1-Phosphatidyl-D-myo-inositol 4,5-bisphosphate. Phosphatidylinositol-3,4,5-trisphosphate + H2O <=> 1-Phosphatidyl-D-myo-inositol 4,5-bisphosphate + Orthophosphate (R04513, EC 3.1.3.67). Catalysed by phosphatidylinositol-3,4,5-trisphosphate 3-phosphatase and dual-specificity protein phosphatase PTEN: Pten.
1-Phosphatidyl-D-myo-inositol 4,5-bisphosphate => 1-Phosphatidyl-1D-myo-inositol 5-phosphate. 1-Phosphatidyl-D-myo-inositol 4,5-bisphosphate + H2O <=> 1-Phosphatidyl-1D-myo-inositol 5-phosphate + Orthophosphate (R08981, EC 3.1.3.78). Catalysed by phosphatidylinositol-4,5-bisphosphate 4-phosphatase: 105143615.
Phosphatidylinositol-3,4,5-trisphosphate => 1-Phosphatidyl-1D-myo-inositol 3,4-bisphosphate. Phosphatidylinositol-3,4,5-trisphosphate + H2O <=> 1-Phosphatidyl-1D-myo-inositol 3,4-bisphosphate + Orthophosphate (R09827, EC 3.1.3.36). Catalysed by inositol polyphosphate 5-phosphatase INPP5B/F: Ocrl; inositol polyphosphate 5-phosphatase INPP5E: INPP5E; synaptojanin: Synj.
1-Phosphatidyl-1D-myo-inositol 4-phosphate => 1,2-Diacyl-sn-glycerol + 1D-myo-Inositol 1,4-bisphosphate. 1-Phosphatidyl-1D-myo-inositol 4-phosphate + H2O <=> 1D-myo-Inositol 1,4-bisphosphate + 1,2-Diacyl-sn-glycerol (R10952, EC 3.1.4.11). Catalysed by phosphatidylinositol phospholipase C, gamma-1: sl; phosphatidylinositol phospholipase C, beta: 105143133, Plc21C, 105153332; phosphatidylinositol phospholipase C, epsilon: 105151783.
1-Phosphatidyl-1D-myo-inositol 4-phosphate => 1-Phosphatidyl-D-myo-inositol. 1-Phosphatidyl-1D-myo-inositol 4-phosphate + H2O <=> 1-Phosphatidyl-D-myo-inositol + Orthophosphate (R11680, EC 3.1.3.-). Catalysed by phosphatidylinositol 4-phosphatase: Sac1 (105149877); phosphatidylinositol 4-phosphatase: sp3 (105152627).
1-Phosphatidyl-D-myo-inositol => 1-Phosphatidyl-1D-myo-inositol 5-phosphate. ATP + 1-Phosphatidyl-D-myo-inositol <=> ADP + 1-Phosphatidyl-1D-myo-inositol 5-phosphate (R10951, EC 2.7.1.150). Catalysed by 1-phosphatidylinositol-3-phosphate 5-kinase: fab1.

Other genes on the map:
105153042: putative inositol monophosphatase 3 [K15759; EC 3.1.3.7]
105143165: inositol 1,4,5-trisphosphate receptor isoform X1 [K04958]
Pkc53E (105150950): protein kinase C, brain isozyme isoform X1 [K02677; EC 2.7.11.13]
105150073: calmodulin [K02183]
105154927: calmodulin-like protein 4 [K02183]
105153587: neo-calmodulin-like [K02183]

Name of this pathway: Phosphatidylinositol signaling system - Acromyrmex echinatior (Panamanian leafcutter ant)
KEGG pathway aec04070
Class: Environmental Information Processing > Signal transduction
